RNA biosynthesis > organelle machinery > RNA polymerase activities > plastid-encoded RNA polymerase (PEP) complex > essential co-factor components > component PAP10/TrxZ
Cenchrus purpureus, MapMan bin assignment (PLAZA 5.0)

Identifier: 15.6.1.2.2.10
Parent bin: RNA biosynthesis > organelle machinery > RNA polymerase activities > plastid-encoded RNA polymerase (PEP) complex > essential co-factor components

Genes assigned to this bin (5):
- GWHGAORA036322
- GWHGAORA014601
- GWHGAORA065130
- GWHGAORA002356
- GWHGAORA002416
